Lipopolysaccharide Biosynthesis / Recycling in Agromyces cerinus subsp cerinus DSM 8595
Subsystem of EMBL GEMs Agromyces cerinus subsp cerinus DSM 8595, a genome-scale metabolic model of Agromyces cerinus subsp cerinus DSM 8595. It holds 4 reactions.
The model file names no subsystems; reactions are grouped by the subsystem or pathway that their identifiers have in BiGG, VMH, KEGG or MetaCyc, so a group may be only a fragment of its pathway.

1. Galactosyltransferase LPS O antigen biosynthesis (OGLT)
   Undecaprenyl phosphate + UDPgalactose → UMP + Undecaprenyl-diphosphate-galactose  (cytosol)

2. Rhamnosyl transferase LPS O antigen biosynthesis (ORLT)
   DTDP-L-rhamnose + Undecaprenyl-diphosphate-galactose → DTDP + H+ + Undecaprenyl-diphosphate-galactose-rhamnose  (cytosol)

3. Mannosyl transferase LPS O antigen biosynthesis (OMLT)
   GDP-D-mannose + Undecaprenyl-diphosphate-galactose-rhamnose → GDP + H+ + Undecaprenyl-diphosphate-galactose-rhamnose-mannose  (cytosol)

4. Abequosyl transferase LPS O antigen biosynthesis (OALT)
   Undecaprenyl-diphosphate-galactose-rhamnose-mannose + CDP-abequose → CDP + H+ + Undecaprenyl diphosphate galactose-rhamnose-mannose-abequose  (cytosol)